Type V secretion system in Sphaerochaeta pleomorpha Grapes

Genome GCF_000236685.1 (Spirochaetota); 1 of 4 orthologous groups present.

- TamB, Autotransporter translocation and assembly protein TamB (COG2911): SPIGRAPES_RS02000 (WP_014269110.1, 1555 aa)
Not found in this genome: FhaC (COG2831), Hia (COG5295), EstA (COG5571)
